Organism: Gossypium raimondii

Inferred computationally, by protein orthology, from the curated rice pathway; names of forms and residue numbers follow that pathway's proteins.

Steps, following the curated links (steps without a link are placed after those that make their inputs):

(1) Carotene 7,8-desaturase
Equation: O2 + hydrogen donor + neurosporene → hydrogen acceptor + trans-lycopene + H2O
Location: plastid stroma
Catalysed by: Homologues of zeta-carotene desaturase (LOC_OS07G10490.1), 9,9'-di-cis-zeta-carotene desaturase activity (EC 1.3.5.6)
Where:
  trans-lycopene = lycopene
  Homologues of zeta-carotene desaturase (LOC_OS07G10490.1) = any of LOC105782169, LOC105804712
Followed by: step 2

(2) trans-lycopene->gamma-carotene
Equation: trans-lycopene → gamma-carotene
Location: plastid stroma
Catalysed by: LOC105783300
Followed by: step 3

(3) gamma-carotene->beta-carotene
Equation: gamma-carotene → beta-carotene
Location: plastid stroma
Catalysed by: LOC105783300

(4) zeaxanthin+NAD(P)H+H++O2->antheraxanthin+NAD(P)++H2O
Equation: zeaxanthin + NAD(P)H + O2 + H+ → antheraxanthin + NAD(P)+ + H2O
Location: plastid stroma
Where:
  NAD(P)H = any of NADH, NADPH
  NAD(P)+ = any of NAD+, NADP+
Followed by: step 5

(5) antheraxanthin+NAD(P)H+H++O2->violaxanthin+NAD(P)++H2O
Equation: antheraxanthin + NAD(P)H + O2 + H+ → violaxanthin + NAD(P)+ + H2O
Location: plastid stroma
Catalysed by: LOC105803918, zeaxanthin epoxidase activity (EC 1.14.15.21)
Where:
  violaxanthin = all-trans-violaxanthin
Followed by: step 6

(6) violaxanthin+L-ascorbate->antheraxanthin+L-dehydro-ascorbate+H2O
Equation: violaxanthin + L-ascorbate → antheraxanthin + L-dehydro-ascorbate + H2O
Location: plastid stroma
Catalysed by: LOC105787880 [cytosol], violaxanthin de-epoxidase activity (EC 1.23.5.1)
Followed by: step 5

(7) Geranylgeranyl-diphosphate geranylgeranyltransferase
Equation: 2 geranylgeranyl diphosphate → prephytoene diphosphate + PPi
Location: plastid stroma
Catalysed by: LOC105788812, 15-cis-phytoene synthase activity
Where:
  geranylgeranyl diphosphate = 2-trans,6-trans,10-trans-geranylgeranyl diphosphate
  prephytoene diphosphate = (1R,2R,3R)-prephytoene diphosphate
Followed by: step 8

(8) prephytoene diphosphate->phytoene+diphosphate
Equation: prephytoene diphosphate → phytoene + PPi
Location: plastid stroma
Catalysed by: LOC105788812, 15-cis-phytoene synthase activity
Where:
  phytoene = all-trans-phytoene

(9) delta-carotene->alpha-carotene
Equation: delta-carotene → alpha-carotene
Location: plastid stroma
Catalysed by: LOC105783300

(10) zeinoxanthin+NADPH+O2->lutein+NADP++H2O
Equation: zeinoxanthin + O2 + NADPH → lutein + H2O + NADP+
Location: plastid stroma
Catalysed by: LOC105761792

Genes (7): LOC105761792, LOC105782169, LOC105783300, LOC105787880, LOC105788812, LOC105803918, LOC105804712

Pathway: Carotenoid biosynthesis
Plant Reactome R-GRA-1119449; GO: carotenoid biosynthetic process (GO:0016117)

Parent pathway: Secondary metabolism